Organism: Brassica rapa ssp. Pekinensis
Source: ChinesecabbageCyc enzyme list, placed on PMN pathways by enzyme name (computationally predicted pathway/genome database)

Reaction steps:
1. S-adenosyl-L-methionine + gibberellin A20 => methyl gibberellin A20 + S-adenosyl-L-homocysteine (EC 2.1.1)
   enzyme: GA20 carboxyl methyltransferase, encoded by BRAA01G017170.3.5C, BRAA08G020180.3.5C, BRAA08G020190.3.5C
2. S-adenosyl-L-methionine + gibberellin A34 => methyl gibberellin A34 + S-adenosyl-L-homocysteine (EC 2.1.1)
   enzyme: GA4 carboxyl methyltransferase, encoded by BRAA03G013040.3.5C, BRAA01G017170.3.5C, BRAA08G020180.3.5C, BRAA08G020190.3.5C
3. S-adenosyl-L-methionine + gibberellin A9 => methyl gibberellin A9 + S-adenosyl-L-homocysteine (EC 2.1.1.275)
   enzyme: GA9 carboxyl methyltransferase, encoded by BRAA03G013040.3.5C, BRAA01G017170.3.5C, BRAA08G020180.3.5C, BRAA08G020190.3.5C
4. S-adenosyl-L-methionine + gibberellin A4 => methyl gibberellin A4 + S-adenosyl-L-homocysteine (EC 2.1.1.276)
   enzyme: GA4 carboxyl methyltransferase, encoded by BRAA03G013040.3.5C, BRAA01G017170.3.5C, BRAA08G020180.3.5C, BRAA08G020190.3.5C

Genes (4): BRAA01G017170.3.5C, BRAA08G020180.3.5C, BRAA08G020190.3.5C, BRAA03G013040.3.5C

Pathway name: gibberellin inactivation II (methylation)

Identifier: PWY-6477
Synonyms: gibberellin carboxymethylation; gibberellin methylation
Pathway class: Gibberellin Degradation; Gibberellin Inactivation; Metabolic Clusters
Linked pathways: gibberellin A9 -> gibberellin biosynthesis I (non C-3, non C-13 hydroxylation); gibberellin A34 -> gibberellin inactivation I (2β-hydroxylation); gibberellin A4 -> gibberellin biosynthesis I (non C-3, non C-13 hydroxylation); gibberellin A20 -> gibberellin biosynthesis III (early C-13 hydroxylation)
Evidence in the reference record: experimental
References: PMID 17220201

Summary (from the reference record of this pathway):
General Background At the time of this review, over 130 fully characterized gibberellins (starting with GA1 [PMID 5638147]) have been identified in more than a hundred vascular plant species, seven bacteria and seven fungi [PMID 11986764]. Of these gibberellins only a few have biological activity. Many of the GAs identified early in the history of the discovery of these hormones are the ones which possess the highest biological activity. These include GA1, GA3, GA4, GA5, GA6 and GA7. GA1 is the most active GA for stem elongation in Zea mays and Pisum sativum, while GA4 is the most active GA in Cucurbitaceae and in Arabidopsis thaliana. GA3 (gibberellic acid), on the other hand, has been identified in more than 40 plants and is the major GA in the fungus Gibberella fujikuroi. GA3 is used commercially to promote seed germination, stem elongation and fruit growth [PMID 12475622]. Gibberellins are diterpenes which, in higher plants, are synthesized in the plastids from glyceraldehyde-3-phosphate and pyruvate via the isopentenyl diphosphate (IPP). They all have either 19 or 20 carbon units grouped into either four or five ring systems (see C20 skeleton and C19 skeleton, respectively). Active gibberellins show many physiological effects, each depending on the type of gibberellin present as well as the species of plant. Some of the physiological processes stimulated by gibberellins are: i) stimulation of stem elongation by stimulating cell division and elongation, ii) stimulation of bolting/flowering in response to long days, iii) interruption of seed dormancy in plants requiring stratification or light to induce germination, iv) stimulation of enzyme production (α-amylases) in germinating cereal grains for mobilization of seed reserves, v) induction of maleness in dioecious flowers (sex expression), vi) parthenocarpic (seedless) fruit development, and vii) delay of senescence in leaves and citrus fruits. Given the important roles that GAs play in plant growth and development, several levels of regulation are used to carefully control the level and types of bioactive GAs present in various tissues. Direct chemical modifications to gibberellins including oxidation (see gibberellin inactivation I (2β-hydroxylation), ([PMID 12481092, 10200325], et al.)), epoxidation (see gibberellin inactivation III (epoxidation)) and methylation (this pathway) [PMID 17220201] may be used to reduce the levels of bioactive GAs. About This Pathway Gibberellin methylation is believed to inactivate bioactive GAs and to lead to their further catabolism [PMID 17220201]. The existence of this pathway is supported by the identification of two enzymes from Arabidopsis, GAMT1 and GAMT2, that can catalyze GA methylation in vitro [PMID 17220201]. Although no methylated forms of GA have been detected in Arabidopsis plants to date, over-expression of the enzymes reduced the levels of active GAs while a gamt1 gamt2 double mutant had elevated levels of bioactive GAs arguing that these enzymes do play a role in gibberellin metabolism in vivo. In addition, there is evidence for the existence of methylated GAs as these have been observed in at least one plant species, namely, the fern Lygodium circinatum [PMID 12226326]. Although gibberellins are produced by a number of fungi (for example, see gibberellin biosynthesis IV (Gibberella fujikuroi)) and bacteria, there is no evidence to date of GA methyl ester formation in these species, and it may be unlikely to occur in organisms where GA does not play a role as an endogenous signaling molecule that needs to be selectively inactivated [PMID 19560174]. Several lines of evidence suggest that GA methyl esters are not biologically active. Importantly, direct application of exogenous GA methyl esters are not nearly as effective at inducing GA-mediated biological responses as non-methylated GAs in several plant species including Arabidopsis thaliana [PMID 9701576]. In addition, the putative GA receptor in rice, GID1, does not bind to GA methyl esters significantly [PMID 16193045]. On the other hand, in some assays, methyl or dimethyl-GAs appear to cause biological responses [PMID 12226326]. It is possible that specific GA methyl esters will have different biological activities in different species. The role of GA methylation in various plant processes will also depend on the tissues and organs in which this process occurs. In Arabidopsis, expression of the two GA carboxymethyl transferases is largely limited to siliques during the later stages of development indicating that methylation of GAs might play a limited role in other GA-regulated processes that occur in other organs or in different developmental stages [PMID 17220201]. Additional studies on different plant species will reveal if expression during seed development is a generalized trend or if this expression pattern is limited to Arabidopsis thaliana. Several other plant hormones including jasmonic acid and salicylic acid may be reversibly methylated and later demethylated to be reactivated. There is no evidence to date that GA methyl esters can be cleaved by methylesterases, but, it is interesting to note that the GID1 receptor in rice is part of the superfamily that includes the methyl salicylate and methyl jasmonate methylesterases [PMID 17220201, 16193045].
